Pathway: Biotin metabolism - Pseudolactococcus raffinolactis
KEGG pathway lrn00780
Organism: Pseudolactococcus raffinolactis (Prokaryotes > Bacteria > Bacilli > Pseudolactococcus)
The steps and any description are KEGG's general ones. This genome's genes are matched to them by orthology.
Class: Metabolism > Metabolism of cofactors and vitamins

Biotin (vitamin H or vitamin B7) is the essential cofactor of biotin-dependent carboxylases, such as pyruvate carboxylase and acetyl-CoA carboxylase. Mammals cannot synthesize biotin, while in bacteria, fungi, and plants it is synthesized from pimelate thioester through different pathways. In E. coli and many organisms, pimelate thioester is derived from malonyl-ACP. The pathway starts with the methylation to malonyl-ACP methyl ester, followed by the fatty acid chain elongation cycle to form pimeloyl-ACP methyl ester, which is then demethylated to form pimeloyl-ACP. Pimeloyl-ACP is converted to biotin through the final four steps in the biotin bicyclic ring assembly, which are conserved among biotin-producing organisms. In B. subtilis, biotin is derived from pimeloyl-ACP formed by oxidative cleavage of long-chain acyl-ACPs. Some bacteria synthesize biotin from pimeloyl-CoA derived from pimelate. Biotin is covalently attached to biotin-dependent carboxylase by biotin protein ligase, also known as holocarboxylase synthase in mammals, to form an active holocarboxylase. After degradation of the biotinylated carboxylase into biocytin, it is further degraded by biotinidase to release free biotin, which is recycled in holocarboxylase synthesis. Biotin is catabolized by beta-oxidation of the valeric acid side chain or oxidation of sulfur in the heterocyclic ring.

Pimeloyl-ACP biosynthesis, BioC-BioH pathway, malonyl-ACP => pimeloyl-ACP (module M00572, partly present)
1. Malonyl-[acyl-carrier protein] => Malonyl-[acp] methyl ester. Reaction R09543. No gene is listed for this step.
2. Malonyl-[acp] methyl ester => 3-Ketoglutaryl-[acp] methyl ester. Malonyl-[acp] methyl ester + Malonyl-[acyl-carrier protein] <=> 3-Ketoglutaryl-[acp] methyl ester + CO2 + Acyl-carrier protein (R10115, EC 2.3.1.179). Catalysed by 3-oxoacyl-[acyl-carrier-protein] synthase II: fabF (CMV25_01630).
3. 3-Ketoglutaryl-[acp] methyl ester => 3-Hydroxyglutaryl-[acp] methyl ester. 3-Ketoglutaryl-[acp] methyl ester + NADPH + H+ <=> 3-Hydroxyglutaryl-[acp] methyl ester + NADP+ (R10116, EC 1.1.1.100). Catalysed by 3-oxoacyl-[acyl-carrier protein] reductase: fabG (CMV25_01635), CMV25_03830, CMV25_09660.
4. 3-Hydroxyglutaryl-[acp] methyl ester => Enoylglutaryl-[acp] methyl ester. 3-Hydroxyglutaryl-[acp] methyl ester <=> Enoylglutaryl-[acp] methyl ester + H2O (R10117, EC 4.2.1.59). Catalysed by 3-hydroxyacyl-[acyl-carrier-protein] dehydratase: fabZ (CMV25_01620).
5. Enoylglutaryl-[acp] methyl ester => Glutaryl-[acp] methyl ester. Reaction R10118. No gene is listed for this step.
6. Glutaryl-[acp] methyl ester => 3-Ketopimeloyl-[acp] methyl ester. Glutaryl-[acp] methyl ester + Malonyl-[acyl-carrier protein] <=> 3-Ketopimeloyl-[acp] methyl ester + CO2 + Acyl-carrier protein (R10119, EC 2.3.1.179). Catalysed by 3-oxoacyl-[acyl-carrier-protein] synthase II: fabF.
7. 3-Ketopimeloyl-[acp] methyl ester => 3-Hydroxypimeloyl-[acp] methyl ester. 3-Ketopimeloyl-[acp] methyl ester + NADPH + H+ <=> 3-Hydroxypimeloyl-[acp] methyl ester + NADP+ (R10120, EC 1.1.1.100). Catalysed by 3-oxoacyl-[acyl-carrier protein] reductase: fabG, CMV25_03830, CMV25_09660.
8. 3-Hydroxypimeloyl-[acp] methyl ester => Enoylpimeloyl-[acp] methyl ester. 3-Hydroxypimeloyl-[acp] methyl ester <=> Enoylpimeloyl-[acp] methyl ester + H2O (R10121, EC 4.2.1.59). Catalysed by 3-hydroxyacyl-[acyl-carrier-protein] dehydratase: fabZ.
9. Enoylpimeloyl-[acp] methyl ester => Pimeloyl-[acyl-carrier protein] methyl ester. Reaction R10122. No gene is listed for this step.
10. Pimeloyl-[acyl-carrier protein] methyl ester => Pimeloyl-[acyl-carrier protein]. Reaction R09725. No gene is listed for this step.

Further reactions
Biotin => Biotinyl-5'-AMP. ATP + Biotin <=> Diphosphate + Biotinyl-5'-AMP (R01074, EC 6.3.4.15). Catalysed by BirA family transcriptional regulator, biotin operon repressor / biotin---[acetyl-CoA-carboxylase] ligase: CMV25_01430, CMV25_03180.
Biotinyl-5'-AMP => Holo-[carboxylase]. Biotinyl-5'-AMP + Apo-[carboxylase] <=> AMP + Holo-[carboxylase] (R05145, EC 6.3.4.15). Catalysed by BirA family transcriptional regulator, biotin operon repressor / biotin---[acetyl-CoA-carboxylase] ligase: CMV25_01430, CMV25_03180.
